Kalax.0056s0117 targets
Kalanchoe marnieriana, PlantRegMap

Method: promoter scan with the factor's binding motif, no further support

Genes with the motif in their promoter (908):
Kalax.0001s0035, Kalax.0001s0128, Kalax.0001s0275, Kalax.0002s0036, Kalax.0002s0051, Kalax.0002s0111, Kalax.0002s0123, Kalax.0002s0158, Kalax.0002s0209, Kalax.0002s0272, Kalax.0002s0290, Kalax.0002s0314, Kalax.0002s0315, Kalax.0002s0326, Kalax.0003s0097, Kalax.0003s0149, Kalax.0003s0158, Kalax.0003s0187, Kalax.0003s0188, Kalax.0004s0006, Kalax.0004s0027, Kalax.0004s0080, Kalax.0004s0099, Kalax.0005s0022, Kalax.0005s0073,
Kalax.0005s0080, Kalax.0005s0152, Kalax.0005s0286, Kalax.0006s0008, Kalax.0006s0019, Kalax.0006s0049, Kalax.0006s0147, Kalax.0006s0181, Kalax.0006s0221, Kalax.0006s0283, Kalax.0007s0029, Kalax.0007s0069, Kalax.0007s0137, Kalax.0007s0166, Kalax.0008s0106, Kalax.0008s0124, Kalax.0008s0214, Kalax.0009s0117, Kalax.0009s0150, Kalax.0009s0192, Kalax.0010s0024, Kalax.0010s0031, Kalax.0010s0119, Kalax.0011s0021, Kalax.0011s0054,
Kalax.0011s0061, Kalax.0011s0090, Kalax.0011s0141, Kalax.0011s0218, Kalax.0012s0040, Kalax.0012s0068, Kalax.0012s0151, Kalax.0012s0155, Kalax.0012s0171, Kalax.0012s0183, Kalax.0013s0155, Kalax.0013s0177, Kalax.0013s0212, Kalax.0014s0079, Kalax.0014s0155, Kalax.0015s0064, Kalax.0015s0105, Kalax.0016s0027, Kalax.0016s0052, Kalax.0016s0097, Kalax.0016s0138, Kalax.0016s0156, Kalax.0017s0052, Kalax.0017s0079, Kalax.0017s0118,
Kalax.0017s0125, Kalax.0017s0126, Kalax.0017s0146, Kalax.0017s0186, Kalax.0017s0222, Kalax.0017s0223, Kalax.0018s0012, Kalax.0018s0114, Kalax.0018s0126, Kalax.0018s0137, Kalax.0018s0149, Kalax.0018s0171, Kalax.0018s0181, Kalax.0019s0002, Kalax.0019s0113, Kalax.0020s0174, Kalax.0021s0045, Kalax.0021s0077, Kalax.0022s0172, Kalax.0022s0199, Kalax.0022s0215, Kalax.0023s0049, Kalax.0023s0080, Kalax.0023s0089, Kalax.0023s0124,
Kalax.0023s0177, Kalax.0024s0004, Kalax.0024s0025, Kalax.0024s0047, Kalax.0024s0050, Kalax.0024s0058, Kalax.0024s0059, Kalax.0024s0151, Kalax.0024s0162, Kalax.0024s0163, Kalax.0024s0180, Kalax.0025s0049, Kalax.0025s0099, Kalax.0025s0120, Kalax.0026s0055, Kalax.0026s0063, Kalax.0026s0150, Kalax.0026s0192, Kalax.0027s0027, Kalax.0027s0115, Kalax.0027s0124, Kalax.0028s0033, Kalax.0028s0037, Kalax.0028s0042, Kalax.0028s0047,
Kalax.0029s0039, Kalax.0030s0119, Kalax.0030s0147, Kalax.0030s0148, Kalax.0031s0048, Kalax.0032s0017, Kalax.0032s0102, Kalax.0033s0043, Kalax.0033s0077, Kalax.0033s0154, Kalax.0034s0021, Kalax.0034s0058, Kalax.0034s0092, Kalax.0036s0033, Kalax.0036s0037, Kalax.0036s0054, Kalax.0036s0138, Kalax.0036s0143, Kalax.0036s0144, Kalax.0037s0014, Kalax.0037s0040, Kalax.0038s0023, Kalax.0038s0027, Kalax.0038s0080, Kalax.0038s0085,
Kalax.0038s0086, Kalax.0038s0130, Kalax.0038s0157, Kalax.0038s0163, Kalax.0039s0063, Kalax.0039s0144, Kalax.0039s0179, Kalax.0040s0033, Kalax.0041s0028, Kalax.0042s0031, Kalax.0042s0046, Kalax.0042s0047, Kalax.0042s0049, Kalax.0042s0069, Kalax.0042s0075, Kalax.0042s0134, Kalax.0042s0141, Kalax.0042s0155, Kalax.0043s0021, Kalax.0044s0071, Kalax.0044s0081, Kalax.0044s0090, Kalax.0044s0100, Kalax.0044s0103, Kalax.0044s0106,
Kalax.0044s0130, Kalax.0045s0020, Kalax.0045s0035, Kalax.0045s0043, Kalax.0045s0090, Kalax.0046s0083, Kalax.0046s0092, Kalax.0047s0025, Kalax.0047s0089, Kalax.0047s0102, Kalax.0048s0021, Kalax.0048s0027, Kalax.0048s0049, Kalax.0048s0060, Kalax.0048s0062, Kalax.0048s0065, Kalax.0048s0079, Kalax.0049s0062, Kalax.0049s0063, Kalax.0049s0091, Kalax.0049s0097, Kalax.0049s0128, Kalax.0050s0042, Kalax.0050s0044, Kalax.0050s0048,
Kalax.0050s0054, Kalax.0050s0082, Kalax.0052s0007, Kalax.0052s0010, Kalax.0052s0076, Kalax.0052s0077, Kalax.0054s0077, Kalax.0055s0006, Kalax.0056s0099, Kalax.0056s0115, Kalax.0057s0052, Kalax.0057s0055, Kalax.0057s0139, Kalax.0057s0149, Kalax.0058s0015, Kalax.0060s0044, Kalax.0060s0059, Kalax.0060s0089, Kalax.0060s0109, Kalax.0060s0121, Kalax.0060s0125, Kalax.0060s0146, Kalax.0061s0006, Kalax.0061s0050, Kalax.0062s0093,
Kalax.0062s0104, Kalax.0063s0020, Kalax.0063s0023, Kalax.0063s0101, Kalax.0063s0115, Kalax.0063s0131, Kalax.0064s0001, Kalax.0064s0014, Kalax.0064s0111, Kalax.0065s0065, Kalax.0066s0038, Kalax.0066s0040, Kalax.0066s0095, Kalax.0067s0004, Kalax.0067s0118, Kalax.0068s0058, Kalax.0068s0096, Kalax.0069s0035, Kalax.0069s0059, Kalax.0069s0067, Kalax.0070s0023, Kalax.0070s0027, Kalax.0070s0079, Kalax.0070s0088, Kalax.0072s0083,
Kalax.0073s0016, Kalax.0074s0016, Kalax.0074s0025, Kalax.0074s0037, Kalax.0074s0070, Kalax.0075s0002, Kalax.0076s0041, Kalax.0077s0070, Kalax.0078s0004, Kalax.0078s0010, Kalax.0079s0017, Kalax.0080s0040, Kalax.0081s0029, Kalax.0081s0082, Kalax.0081s0113, Kalax.0082s0015, Kalax.0084s0002, Kalax.0085s0037, Kalax.0085s0055, Kalax.0085s0087, Kalax.0086s0004, Kalax.0086s0073, Kalax.0086s0101, Kalax.0088s0081, Kalax.0089s0082,
Kalax.0089s0086, Kalax.0091s0094, Kalax.0091s0095, Kalax.0092s0005, Kalax.0092s0011, Kalax.0092s0059, Kalax.0092s0086, Kalax.0093s0008, Kalax.0093s0075, Kalax.0094s0003, Kalax.0094s0049, Kalax.0095s0081, Kalax.0096s0003, Kalax.0096s0018, Kalax.0096s0019, Kalax.0096s0063, Kalax.0097s0064, Kalax.0097s0087, Kalax.0100s0093, Kalax.0101s0044, Kalax.0102s0086, Kalax.0103s0009, Kalax.0103s0015, Kalax.0104s0017, Kalax.0104s0039,
Kalax.0105s0049, Kalax.0105s0086, Kalax.0106s0003, Kalax.0106s0021, Kalax.0107s0017, Kalax.0107s0027, Kalax.0107s0046, Kalax.0107s0050, Kalax.0107s0069, Kalax.0109s0052, Kalax.0109s0063, Kalax.0109s0084, Kalax.0110s0078, Kalax.0111s0058, Kalax.0112s0064, Kalax.0112s0073, Kalax.0112s0085, Kalax.0113s0024, Kalax.0113s0048, Kalax.0114s0075, Kalax.0115s0035, Kalax.0115s0077, Kalax.0115s0078, Kalax.0116s0035, Kalax.0117s0061,
Kalax.0121s0006, Kalax.0121s0057, Kalax.0123s0020, Kalax.0123s0026, Kalax.0124s0016, Kalax.0124s0031, Kalax.0124s0063, Kalax.0124s0069, Kalax.0125s0014, Kalax.0125s0022, Kalax.0125s0045, Kalax.0126s0029, Kalax.0126s0051, Kalax.0127s0029, Kalax.0127s0036, Kalax.0127s0048, Kalax.0127s0050, Kalax.0127s0051, Kalax.0127s0060, Kalax.0130s0009, Kalax.0130s0063, Kalax.0130s0079, Kalax.0131s0015, Kalax.0132s0019, Kalax.0132s0020,
Kalax.0132s0041, Kalax.0132s0044, Kalax.0132s0057, Kalax.0132s0072, Kalax.0132s0081, Kalax.0132s0089, Kalax.0133s0007, Kalax.0133s0049, Kalax.0134s0006, Kalax.0135s0037, Kalax.0136s0041, Kalax.0136s0077, Kalax.0136s0095, Kalax.0136s0107, Kalax.0137s0004, Kalax.0137s0012, Kalax.0137s0031, Kalax.0139s0023, Kalax.0140s0033, Kalax.0140s0078, Kalax.0141s0023, Kalax.0142s0015, Kalax.0142s0028, Kalax.0145s0020, Kalax.0145s0028,
Kalax.0148s0038, Kalax.0150s0016, Kalax.0150s0063, Kalax.0151s0009, Kalax.0151s0018, Kalax.0151s0028, Kalax.0151s0053, Kalax.0151s0060, Kalax.0153s0051, Kalax.0154s0013, Kalax.0155s0001, Kalax.0155s0041, Kalax.0155s0057, Kalax.0158s0061, Kalax.0158s0071, Kalax.0159s0057, Kalax.0160s0003, Kalax.0162s0079, Kalax.0162s0082, Kalax.0163s0030, Kalax.0163s0031, Kalax.0164s0042, Kalax.0165s0015, Kalax.0166s0009, Kalax.0166s0010,
Kalax.0166s0011, Kalax.0166s0036, Kalax.0166s0080, Kalax.0167s0036, Kalax.0167s0038, Kalax.0170s0019, Kalax.0170s0021, Kalax.0171s0015, Kalax.0172s0035, Kalax.0172s0055, Kalax.0172s0061, Kalax.0172s0074, Kalax.0173s0009, Kalax.0175s0013, Kalax.0176s0005, Kalax.0176s0020, Kalax.0177s0031, Kalax.0178s0060, Kalax.0178s0062, Kalax.0178s0070, Kalax.0180s0012, Kalax.0181s0014, Kalax.0182s0046, Kalax.0183s0011, Kalax.0183s0056,
Kalax.0185s0053, Kalax.0186s0010, Kalax.0186s0040, Kalax.0186s0052, Kalax.0187s0034, Kalax.0188s0010, Kalax.0188s0036, Kalax.0189s0031, Kalax.0189s0032, Kalax.0190s0046, Kalax.0191s0029, Kalax.0193s0012, Kalax.0193s0024, Kalax.0193s0039, Kalax.0193s0044, Kalax.0199s0061, Kalax.0199s0066, Kalax.0199s0067, Kalax.0201s0003, Kalax.0201s0031, Kalax.0202s0006, Kalax.0202s0025, Kalax.0203s0007, Kalax.0203s0021, Kalax.0204s0011,
Kalax.0206s0062, Kalax.0208s0007, Kalax.0209s0018, Kalax.0210s0015, Kalax.0210s0053, Kalax.0211s0020, Kalax.0213s0009, Kalax.0213s0028, Kalax.0217s0003, Kalax.0217s0040, Kalax.0218s0007, Kalax.0222s0015, Kalax.0223s0040, Kalax.0224s0010, Kalax.0225s0003, Kalax.0226s0051, Kalax.0227s0015, Kalax.0230s0042, Kalax.0231s0046, Kalax.0232s0047, Kalax.0233s0001, Kalax.0234s0030, Kalax.0236s0005, Kalax.0236s0020, Kalax.0236s0054,
Kalax.0240s0010, Kalax.0240s0028, Kalax.0242s0010, Kalax.0244s0031, Kalax.0244s0042, Kalax.0245s0024, Kalax.0247s0006, Kalax.0248s0002, Kalax.0248s0030, Kalax.0248s0057, Kalax.0249s0050, Kalax.0250s0002, Kalax.0250s0028, Kalax.0250s0044, Kalax.0251s0034, Kalax.0252s0023, Kalax.0253s0010, Kalax.0253s0019, Kalax.0253s0050, Kalax.0253s0062, Kalax.0255s0002, Kalax.0255s0037, Kalax.0258s0040, Kalax.0258s0069, Kalax.0260s0003,
Kalax.0263s0004, Kalax.0263s0005, Kalax.0263s0006, Kalax.0263s0012, Kalax.0263s0063, Kalax.0264s0018, Kalax.0264s0036, Kalax.0265s0019, Kalax.0267s0005, Kalax.0267s0011, Kalax.0267s0044, Kalax.0268s0009, Kalax.0269s0048, Kalax.0272s0024, Kalax.0272s0035, Kalax.0274s0012, Kalax.0277s0002, Kalax.0277s0052, Kalax.0278s0025, Kalax.0279s0033, Kalax.0279s0040, Kalax.0280s0004, Kalax.0280s0022, Kalax.0280s0023, Kalax.0280s0035,
Kalax.0280s0040, Kalax.0281s0009, Kalax.0281s0020, Kalax.0281s0034, Kalax.0283s0030, Kalax.0284s0027, Kalax.0284s0052, Kalax.0285s0044, Kalax.0292s0046, Kalax.0293s0011, Kalax.0297s0002, Kalax.0297s0047, Kalax.0297s0051, Kalax.0299s0029, Kalax.0301s0019, Kalax.0302s0048, Kalax.0303s0006, Kalax.0304s0012, Kalax.0305s0010, Kalax.0307s0010, Kalax.0310s0015, Kalax.0315s0031, Kalax.0316s0004, Kalax.0317s0020, Kalax.0317s0037,
Kalax.0319s0042, Kalax.0320s0001, Kalax.0320s0024, Kalax.0321s0004, Kalax.0322s0003, Kalax.0323s0032, Kalax.0324s0018, Kalax.0325s0027, Kalax.0327s0042, Kalax.0327s0043, Kalax.0329s0013, Kalax.0329s0022, Kalax.0329s0025, Kalax.0331s0025, Kalax.0332s0022, Kalax.0333s0014, Kalax.0338s0001, Kalax.0339s0012, Kalax.0343s0014, Kalax.0343s0018, Kalax.0345s0005, Kalax.0345s0006, Kalax.0345s0010, Kalax.0345s0042, Kalax.0348s0013,
Kalax.0350s0017, Kalax.0351s0019, Kalax.0351s0027, Kalax.0351s0048, Kalax.0353s0011, Kalax.0355s0006, Kalax.0355s0030, Kalax.0356s0003, Kalax.0358s0019, Kalax.0362s0014, Kalax.0363s0035, Kalax.0365s0004, Kalax.0365s0026, Kalax.0366s0020, Kalax.0370s0027, Kalax.0371s0046, Kalax.0372s0007, Kalax.0373s0024, Kalax.0376s0019, Kalax.0377s0036, Kalax.0377s0061, Kalax.0381s0010, Kalax.0381s0021, Kalax.0382s0021, Kalax.0383s0031,
Kalax.0385s0035, Kalax.0386s0030, Kalax.0387s0036, Kalax.0389s0004, Kalax.0390s0018, Kalax.0392s0016, Kalax.0393s0025, Kalax.0397s0022, Kalax.0401s0004, Kalax.0406s0026, Kalax.0407s0023, Kalax.0407s0025, Kalax.0407s0046, Kalax.0408s0007, Kalax.0409s0025, Kalax.0410s0024, Kalax.0410s0025, Kalax.0410s0033, Kalax.0411s0035, Kalax.0414s0028, Kalax.0416s0017, Kalax.0417s0024, Kalax.0420s0045, Kalax.0423s0018, Kalax.0423s0028,
Kalax.0425s0001, Kalax.0425s0006, Kalax.0425s0020, Kalax.0426s0001, Kalax.0426s0005, Kalax.0426s0007, Kalax.0426s0033, Kalax.0427s0013, Kalax.0429s0015, Kalax.0434s0020, Kalax.0437s0051, Kalax.0439s0033, Kalax.0441s0003, Kalax.0441s0004, Kalax.0441s0012, Kalax.0442s0041, Kalax.0445s0034, Kalax.0446s0033, Kalax.0451s0003, Kalax.0451s0015, Kalax.0451s0051, Kalax.0452s0034, Kalax.0457s0040, Kalax.0460s0020, Kalax.0460s0023,
Kalax.0463s0003, Kalax.0464s0022, Kalax.0468s0032, Kalax.0470s0016, Kalax.0472s0005, Kalax.0472s0020, Kalax.0479s0004, Kalax.0482s0023, Kalax.0482s0030, Kalax.0484s0001, Kalax.0485s0004, Kalax.0485s0016, Kalax.0485s0035, Kalax.0487s0006, Kalax.0489s0020, Kalax.0490s0004, Kalax.0490s0005, Kalax.0493s0050, Kalax.0496s0039, Kalax.0496s0040, Kalax.0497s0032, Kalax.0497s0035, Kalax.0498s0003, Kalax.0499s0014, Kalax.0499s0020,
Kalax.0500s0002, Kalax.0502s0012, Kalax.0503s0032, Kalax.0503s0036, Kalax.0507s0010, Kalax.0510s0002, Kalax.0515s0003, Kalax.0515s0004, Kalax.0520s0019, Kalax.0521s0007, Kalax.0522s0012, Kalax.0522s0034, Kalax.0527s0024, Kalax.0527s0025, Kalax.0528s0004, Kalax.0528s0005, Kalax.0529s0025, Kalax.0530s0015, Kalax.0530s0032, Kalax.0538s0013, Kalax.0539s0008, Kalax.0543s0034, Kalax.0545s0002, Kalax.0545s0008, Kalax.0545s0014,
Kalax.0547s0016, Kalax.0550s0017, Kalax.0552s0031, Kalax.0558s0027, Kalax.0562s0007, Kalax.0564s0006, Kalax.0566s0012, Kalax.0567s0027, Kalax.0570s0001, Kalax.0573s0019, Kalax.0574s0005, Kalax.0574s0010, Kalax.0574s0022, Kalax.0574s0032, Kalax.0575s0004, Kalax.0579s0009, Kalax.0579s0013, Kalax.0579s0014, Kalax.0584s0007, Kalax.0584s0017, Kalax.0585s0017, Kalax.0585s0025, Kalax.0587s0003, Kalax.0591s0019, Kalax.0594s0017,
Kalax.0596s0015, Kalax.0597s0002, Kalax.0600s0001, Kalax.0606s0008, Kalax.0608s0017, Kalax.0614s0006, Kalax.0616s0001, Kalax.0618s0007, Kalax.0622s0008, Kalax.0622s0031, Kalax.0626s0014, Kalax.0628s0014, Kalax.0630s0015, Kalax.0634s0016, Kalax.0643s0026, Kalax.0643s0033, Kalax.0645s0004, Kalax.0649s0014, Kalax.0651s0008, Kalax.0654s0001, Kalax.0656s0002, Kalax.0658s0019, Kalax.0660s0015, Kalax.0660s0025, Kalax.0665s0006,
Kalax.0670s0018, Kalax.0674s0017, Kalax.0677s0020, Kalax.0678s0003, Kalax.0683s0007, Kalax.0687s0013, Kalax.0690s0003, Kalax.0691s0020, Kalax.0693s0022, Kalax.0695s0004, Kalax.0698s0007, Kalax.0698s0010, Kalax.0701s0009, Kalax.0709s0013, Kalax.0710s0015, Kalax.0722s0021, Kalax.0726s0013, Kalax.0733s0016, Kalax.0735s0005, Kalax.0740s0020, Kalax.0750s0010, Kalax.0751s0012, Kalax.0757s0017, Kalax.0757s0019, Kalax.0759s0001,
Kalax.0760s0004, Kalax.0760s0007, Kalax.0773s0009, Kalax.0783s0023, Kalax.0789s0012, Kalax.0794s0015, Kalax.0800s0005, Kalax.0803s0008, Kalax.0803s0009, Kalax.0807s0004, Kalax.0807s0006, Kalax.0809s0003, Kalax.0810s0024, Kalax.0812s0012, Kalax.0818s0013, Kalax.0819s0004, Kalax.0821s0016, Kalax.0825s0004, Kalax.0828s0014, Kalax.0831s0012, Kalax.0833s0023, Kalax.0838s0002, Kalax.0843s0010, Kalax.0847s0003, Kalax.0850s0017,
Kalax.0855s0003, Kalax.0868s0011, Kalax.0872s0003, Kalax.0875s0004, Kalax.0875s0013, Kalax.0908s0008, Kalax.0912s0009, Kalax.0924s0005, Kalax.0924s0006, Kalax.0929s0004, Kalax.0934s0001, Kalax.0939s0018, Kalax.0939s0019, Kalax.0946s0010, Kalax.0947s0003, Kalax.0948s0004, Kalax.0949s0013, Kalax.0949s0014, Kalax.0968s0003, Kalax.0968s0008, Kalax.0968s0009, Kalax.0968s0010, Kalax.0970s0005, Kalax.0971s0001, Kalax.0975s0008,
Kalax.0980s0005, Kalax.0981s0008, Kalax.0983s0011, Kalax.0989s0014, Kalax.0989s0015, Kalax.0993s0006, Kalax.0993s0007, Kalax.0998s0007, Kalax.1004s0008, Kalax.1005s0011, Kalax.1019s0006, Kalax.1026s0005, Kalax.1026s0008, Kalax.1034s0004, Kalax.1043s0003, Kalax.1062s0005, Kalax.1071s0008, Kalax.1073s0009, Kalax.1095s0007, Kalax.1114s0004, Kalax.1117s0010, Kalax.1127s0008, Kalax.1132s0002, Kalax.1136s0004, Kalax.1147s0002,
Kalax.1147s0003, Kalax.1153s0007, Kalax.1168s0004, Kalax.1169s0001, Kalax.1169s0002, Kalax.1181s0005, Kalax.1191s0009, Kalax.1192s0005, Kalax.1194s0001, Kalax.1196s0002, Kalax.1196s0004, Kalax.1220s0003, Kalax.1238s0001, Kalax.1238s0003, Kalax.1250s0002, Kalax.1251s0002, Kalax.1254s0002, Kalax.1254s0003, Kalax.1255s0001, Kalax.1256s0005, Kalax.1265s0003, Kalax.1268s0001, Kalax.1279s0001, Kalax.1284s0007, Kalax.1290s0005,
Kalax.1302s0008, Kalax.1319s0004, Kalax.1319s0005, Kalax.1323s0008, Kalax.1341s0003, Kalax.1359s0005, Kalax.1361s0002, Kalax.1392s0004, Kalax.1394s0005, Kalax.1411s0002, Kalax.1424s0001, Kalax.1425s0007, Kalax.1432s0002, Kalax.1434s0010, Kalax.1481s0001, Kalax.1488s0002, Kalax.1488s0003, Kalax.1522s0001, Kalax.1544s0003, Kalax.1606s0002, Kalax.1611s0001, Kalax.1617s0002, Kalax.1627s0001, Kalax.1650s0001, Kalax.1655s0002,
Kalax.1684s0001, Kalax.1739s0001, Kalax.1740s0001, Kalax.1763s0001, Kalax.1952s0002, Kalax.1991s0001, Kalax.2229s0001, Kalax.2728s0001
